Pyrimidine degradation in Shinella HZN7

Genome GCF_001652565.1 (Alphaproteobacteria); 7 of 7 orthologous groups present.

- SsuD, Pyrimidine monooxygenase RutA (COG2141; EC 1.14.99.46): shn_RS13330 (WP_064330836.1, 353 aa), shn_RS14760 (WP_064331073.1, 358 aa), shn_RS15055 (WP_064332634.1, 331 aa), shn_RS22685 (WP_064332797.1, 340 aa), shn_RS24025 (WP_064333033.1, 450 aa), shn_RS25815 (WP_064333400.1, 367 aa), shn_RS25820 (WP_064333401.1, 362 aa), shn_RS25865 (WP_064333409.1, 439 aa), shn_RS27265 (WP_064333689.1, 450 aa), shn_RS27875 (WP_064333798.1, 389 aa), shn_RS27945 (WP_064333809.1, 455 aa), shn_RS27980 (WP_064333815.1, 471 aa), shn_RS28700 (WP_064333942.1, 455 aa), shn_RS33560 (WP_064334762.1, 326 aa)
- PncA, Ureidoacrylate amidohydrolase (COG1335; EC 3.5.1.110): shn_RS08505 (WP_064330003.1, 181 aa), shn_RS12200 (WP_064330647.1, 186 aa), shn_RS17020 (WP_064331471.1, 218 aa), shn_RS17100 (WP_064331485.1, 229 aa), shn_RS23570 (WP_064332953.1, 234 aa), shn_RS23600 (WP_064332959.1, 216 aa), shn_RS28320 (WP_064333874.1, 226 aa), shn_RS28850 (WP_064333969.1, 329 aa), shn_RS29950 (WP_145926099.1, 195 aa), shn_RS30280 (WP_024899992.1, 210 aa)
- RidA, Enamine deaminase RidA (COG0251; EC 3.5.99.10): shn_RS01095 (WP_064328794.1, 127 aa), shn_RS02015 (WP_064328950.1, 114 aa), shn_RS07130 (WP_064329794.1, 132 aa), shn_RS09390 (WP_064330156.1, 154 aa), shn_RS10770 (WP_064330400.1, 140 aa), shn_RS16955 (WP_064331459.1, 114 aa), shn_RS17155 (WP_064331495.1, 126 aa), shn_RS19625 (WP_023514656.1, 114 aa), shn_RS19795 (WP_064331948.1, 126 aa), shn_RS24015 (WP_064333031.1, 130 aa), shn_RS24080 (WP_064333044.1, 112 aa), shn_RS24195 (WP_064333063.1, 156 aa), shn_RS28865 (WP_064333971.1, 155 aa), shn_RS35345 (WP_024899996.1, 135 aa)
- NfnB, Malonic semialdehyde reductase (COG0778; EC 1.1.1.298): shn_RS08440 (WP_064329991.1, 194 aa), shn_RS09920 (WP_064330251.1, 230 aa), shn_RS20005 (WP_064331984.1, 197 aa), shn_RS20570 (WP_009450479.1, 220 aa), shn_RS24370 (WP_245337434.1, 221 aa)
- YdfG, 3-hydroxy acid dehydrogenase (COG4221; 1.1.1.298;EC 1.1.1.381): shn_RS02575 (WP_064329004.1, 250 aa), shn_RS04055 (WP_064329266.1, 252 aa), shn_RS16355 (WP_064331353.1, 242 aa), shn_RS22935 (WP_064332841.1, 247 aa)
- RutF, NADH-flavin reductase (COG1853; EC 1.5.1.42): shn_RS03210 (WP_064329118.1, 214 aa), shn_RS08445 (WP_064329992.1, 202 aa), shn_RS09200 (WP_084437879.1, 160 aa), shn_RS14770 (WP_064331075.1, 330 aa), shn_RS16280 (WP_064331339.1, 170 aa), shn_RS24020 (WP_064333032.1, 179 aa)
- UraA, Xanthine/uracil permease (COG2233): shn_RS15425 (WP_064331182.1, 494 aa)
